Organism: Gossypium hirsutum
Source: MapMan bin assignment (PLAZA 5.0)

Genes assigned to this bin (5):
Gohir.D05G087700 Gohir.A02G090001 Gohir.A07G105200 Gohir.D07G109300 Gohir.A05G085800

MapMan bin: Cell cycle organisation > cell cycle control > cyclin-dependent regulation > cyclin-dependent protein kinase complex > scaffolding component CKS
Identifier: 13.1.1.2.8
Parent bin: Cell cycle organisation > cell cycle control > cyclin-dependent regulation > cyclin-dependent protein kinase complex
